A KEGG organism pathway
Organism: Halorhodospira halophila (Prokaryotes > Bacteria > other Gammaproteobacteria > Halorhodospira)
Derived from the reference map by orthology, which does not show that the pathway is active here.

[Reactions]
- Chloroacetic acid => Glycolate. Chloroacetic acid + H2O <=> Glycolate + Hydrochloric acid (R05287, EC 3.8.1.2). Catalysed by 2-haloacid dehalogenase: Hhal_0171.
- Acetylene => Ethylene. Acetylene + Reduced ferredoxin + 2 H+ + ATP + H2O <=> Ethylene + Oxidized ferredoxin + ADP + Orthophosphate (R05496, EC 1.18.6.1). Catalysed by nitrogenase molybdenum-iron protein alpha chain: Hhal_0273; nitrogenase iron protein NifH: Hhal_0274; nitrogenase molybdenum-iron protein beta chain: Hhal_0272.

Name of this pathway: Chloroalkane and chloroalkene degradation - Halorhodospira halophila
KEGG pathway hha00625
Class: Metabolism > Xenobiotics biodegradation and metabolism
